MapMan bin: Vesicle trafficking > Golgi-ER retrograde trafficking > vesicle tethering > DSL1 tethering complex
Species: Lupinus albus
Database: MapMan bin assignment (PLAZA 5.0)
Identifier: 22.2.3.2
Parent bin: Vesicle trafficking > Golgi-ER retrograde trafficking > vesicle tethering
Child terms with annotated genes: Vesicle trafficking > Golgi-ER retrograde trafficking > vesicle tethering > DSL1 tethering complex > component MAG2 (2); Vesicle trafficking > Golgi-ER retrograde trafficking > vesicle tethering > DSL1 tethering complex > component MIP1 (1); Vesicle trafficking > Golgi-ER retrograde trafficking > vesicle tethering > DSL1 tethering complex > component MIP2 (1); Vesicle trafficking > Golgi-ER retrograde trafficking > vesicle tethering > DSL1 tethering complex > component MIP3 (1)

Vesicle trafficking > Golgi-ER retrograde trafficking > vesicle tethering > DSL1 tethering complex > component MAG2 (2):
- Lalb_Chr18g0049151
- Lalb_Chr19g0125481

Vesicle trafficking > Golgi-ER retrograde trafficking > vesicle tethering > DSL1 tethering complex > component MIP1 (1):
Lalb_Chr10g0105531

Vesicle trafficking > Golgi-ER retrograde trafficking > vesicle tethering > DSL1 tethering complex > component MIP2 (1):
Lalb_Chr08g0240011

Vesicle trafficking > Golgi-ER retrograde trafficking > vesicle tethering > DSL1 tethering complex > component MIP3 (1):
- Lalb_Chr24g0400131
